Carbohydrate metabolism > oxidative pentose phosphate pathway > oxidative phase > 6-phosphogluconolactonase
Schrenkiella parvula, MapMan bin assignment (PLAZA 5.0)

Identifier: 3.9.1.2
Parent bin: Carbohydrate metabolism > oxidative pentose phosphate pathway > oxidative phase

Genes assigned to this bin (5):
- Sp1g12210
- Sp2g22910
- Sp2g22920
- Sp2g22930
- Sp5g12710
